MapMan bin: Chromatin organisation > nucleosome remodeling > SWR1 chromatin remodeling complex > methylation reader component MBD9
Species: Anthoceros agrestis
Database: MapMan bin assignment (PLAZA 5.0)
Identifier: 12.4.4.6
Parent bin: Chromatin organisation > nucleosome remodeling > SWR1 chromatin remodeling complex

Genes assigned to this bin (1):
- AagrBONN_evm.TU.Sc2ySwM_228.4331
